Tetrahydrofolate interconversion in Mergibacter septicus

Class: One-carbon metabolism. Proteins placed by automatic annotation (unreviewed entries).

Member: glycine hydroxymethyltransferase (EC 2.1.2.1). Genes: glyA (CEP48_04755, A0A8E3MGL3)
  (6R)-5,10-methylene-5,6,7,8-tetrahydrofolate + glycine + H2O = (6S)-5,6,7,8-tetrahydrofolate + L-serine [RHEA:15481]
Member: methylenetetrahydrofolate reductase (NADH) (EC 1.5.1.54); methylenetetrahydrofolate reductase [NAD(P)H] (EC 1.5.1.20). Genes: metF (CEP48_04155, A0A8D4LM70)
  (6S)-5-methyl-5,6,7,8-tetrahydrofolate + NAD(+) = (6R)-5,10-methylene-5,6,7,8-tetrahydrofolate + NADH + H(+) [RHEA:19821]
Member: methenyltetrahydrofolate cyclohydrolase (EC 3.5.4.9); methylenetetrahydrofolate dehydrogenase (NADP(+)) (EC 1.5.1.5). Genes: folD (CEP48_06590, A0A8D4LJS9)
  (6R)-5,10-methenyltetrahydrofolate + H2O = (6R)-10-formyltetrahydrofolate + H(+) [RHEA:23700]
  (6R)-5,10-methylene-5,6,7,8-tetrahydrofolate + NADP(+) = (6R)-5,10-methenyltetrahydrofolate + NADPH [RHEA:22812]
